A KEGG organism pathway
Organism: Physcomitrium patens (spreading earthmoss) (Eukaryotes > Plants > other Land plants > Mosses)
Projected from a reference pathway through KEGG orthologs, so not all of it need apply to this organism.

## Reactions
Phosphatidylcholine => Linoleate. Phosphatidylcholine + H2O <=> 1-Acyl-sn-glycero-3-phosphocholine + Linoleate (R07064, EC 3.1.1.4). Catalysed by secretory phospholipase A2: 112285330, 112273842; TAG lipase / steryl ester hydrolase / phospholipase A2 / LPA acyltransferase: 112273904, 112284792, 112289043.
Linoleate => (9Z,11E)-(13S)-13-Hydroperoxyoctadeca-9,11-dienoic acid. Linoleate + Oxygen <=> (9Z,11E)-(13S)-13-Hydroperoxyoctadeca-9,11-dienoic acid (R03626, EC 1.13.11.12). Catalysed by lipoxygenase: 112289962, 112292631, 112292632, 112292633, 112292817.
Linoleate => 9(S)-HPODE. Linoleate + Oxygen <=> 9(S)-HPODE (R07057, EC 1.13.11.58). Catalysed by linoleate 9S-lipoxygenase: 112282145, 112288202, 112291149, 112291557, 112294414.

The pathway described above: Linoleic acid metabolism - Physcomitrium patens (spreading earthmoss)
KEGG pathway ppp00591
Class: Metabolism > Lipid metabolism
